EMBL GEMs Mastigocoleus testarum BC008: Nucleotide Salvage Pathway
Organism: Mastigocoleus testarum BC008
73 reactions and 52 genes.
The model file names no subsystems; reactions are grouped by the subsystem or pathway that their identifiers have in BiGG, VMH, KEGG or MetaCyc, so a group may be only a fragment of its pathway.

1. Adenylate kinase (ADK1), EC 2.7.4.3
   AMP + ATP ⇌ 2 ADP  (cytosol)
   Genes: WP_027843046.1 or WP_027845873.1

2. Adentylate kinase (GTP) (ADK3), EC 2.7.4.4
   AMP + GTP ⇌ ADP + GDP  (cytosol)
   Genes: WP_027845873.1

3. Adenylate cyclase (ADNCYC), EC 4.6.1.1
   ATP → CAMP + Diphosphate  (cytosol)
   Genes: WP_027843402.1 or WP_027844236.1 or WP_063800769.1 or WP_063800853.1

4. 3',5'-cyclic-nucleotide phosphodiesterase (PDE1), EC 3.1.4.53
   CAMP + H2O → AMP + H+  (cytosol)
   Genes: WP_027843609.1 or WP_082650683.1

5. ADPribose diphosphatase (ADPRDP), EC 3.6.1.13
   ADPribose + H2O → AMP + 2 H+ + Alpha-D-Ribose 5-phosphate  (cytosol)
   Genes: WP_027844779.1 or WP_027845232.1 or WP_027845630.1 or WP_027847043.1 or WP_058183002.1

6. Adenine phosphoribosyltransferase (ADPT), EC 2.4.2.8
   Adenine + 5-Phospho-alpha-D-ribose 1-diphosphate → AMP + Diphosphate  (cytosol)
   Genes: WP_027842517.1

7. ATP amine hydrolysis (spontaneous) (ATPHs), EC 3.5.4.18
   ATP + H+ + H2O → ITP + Ammonium  (cytosol)
   Genes: none (spontaneous)

8. Adentylate kinase (ITP) (ADK4)
   AMP + ITP ⇌ ADP + IDP  (cytosol)
   Genes: WP_027845873.1

9. Nucleoside-triphosphatase (ITP) (NTP10), EC 3.6.1.5
   H2O + ITP → H+ + IDP + Phosphate  (cytosol)
   Genes: WP_027845292.1

10. Nucleoside triphosphate pyrophosphorylase (itp) (NTPP9), EC 3.6.1.8
   H2O + ITP → H+ + IMP + Diphosphate  (cytosol)
   Genes: WP_027840903.1

11. Cytosine deaminase (CSND), EC 3.5.4.1
   Cytosine + H+ + H2O → Ammonium + Uracil  (cytosol)
   Genes: WP_027843791.1 or WP_072207824.1

12. Deoxyuridine phosphorylase (DURIPP), EC 2.4.2.4
   Deoxyuridine + Phosphate ⇌ 2-Deoxy-D-ribose 1-phosphate + Uracil  (cytosol)

13. Purine-nucleoside phosphorylase (Deoxyguanosine) (PUNP4), EC 2.4.2.4
   Deoxyguanosine + Phosphate ⇌ 2-Deoxy-D-ribose 1-phosphate + Guanine  (cytosol)

14. Guanine deaminase (GUAD), EC 3.5.4.3
   Guanine + H+ + H2O → Ammonium + Xanthine  (cytosol)
   Genes: WP_027844389.1

15. Xanthine dehydrogenase (XAND), EC 1.17.1.4
   H2O + NAD+ + Xanthine → H+ + NADH + Urate  (cytosol)
   Genes: WP_027843529.1

16. Xanthine phosphoribosyltransferase (XPPT), EC 2.4.2.8
   5-Phospho-alpha-D-ribose 1-diphosphate + Xanthine → Diphosphate + Xanthosine 5'-phosphate  (cytosol)
   Genes: WP_027842891.1

17. 5'-nucleotidase (XMP) (NTD10), EC 3.1.3.5
   H2O + Xanthosine 5'-phosphate → Phosphate + Xanthosine  (cytosol)
   Genes: WP_063800771.1

18. Xanthosine hydrolase (XTSNH), EC 3.2.2.1
   H2O + Xanthosine → D-Ribose + Xanthine  (cytosol)
   Genes: WP_027845448.1

19. Guanine phosphoribosyltransferase (GUAPRT), EC 2.4.2.8
   Guanine + 5-Phospho-alpha-D-ribose 1-diphosphate → GMP + Diphosphate  (cytosol)
   Genes: WP_027842891.1

20. Guanylate kinase (GMP:ATP) (GK1), EC 2.7.4.8
   ATP + GMP ⇌ ADP + GDP  (cytosol)
   Genes: WP_027840948.1

21. 5'-nucleotidase (GMP) (NTD9), EC 3.1.3.5
   GMP + H2O → Guanosine + Phosphate  (cytosol)
   Genes: WP_063800771.1

22. Guanosine kinase (GSNK), EC 2.7.1.73
   ATP + Guanosine → ADP + GMP + H+  (cytosol)

23. Uracil phosphoribosyltransferase (UPPRT), EC 2.4.2.9
   5-Phospho-alpha-D-ribose 1-diphosphate + Uracil → Diphosphate + UMP  (cytosol)
   Genes: WP_027842290.1 or WP_027843920.1 or WP_027846345.1

24. 5'-nucleotidase (UMP) (NTD2), EC 3.1.3.5
   H2O + UMP → Phosphate + Uridine  (cytosol)
   Genes: WP_063800771.1

25. UMP kinase (UMPK), EC 2.7.4.4
   ATP + UMP ⇌ ADP + UDP  (cytosol)
   Genes: WP_027842219.1 or WP_027843823.1

26. Cytidylate kinase (CMP) (CYTK1), EC 2.7.4.25
   ATP + CMP ⇌ ADP + CDP  (cytosol)
   Genes: WP_027842219.1 or WP_027843823.1

27. Nucleoside-diphosphate kinase (ATP:CDP) (NDPK3), EC 2.7.4.6
   ATP + CDP ⇌ ADP + CTP  (cytosol)
   Genes: WP_027843729.1

28. Nucleoside-triphosphatase (CTP) (NTP5), EC 3.6.1.5
   CTP + H2O → CDP + H+ + Phosphate  (cytosol)
   Genes: WP_027845292.1

29. Pyruvate kinase(4) (PYK4), EC 2.7.1.40
   CDP + H+ + Phosphoenolpyruvate → CTP + Pyruvate  (cytosol)
   Genes: WP_027842464.1

30. Nucleoside triphosphate pyrophosphorylase (ctp) (NTPP4), EC 3.6.1.8
   CTP + H2O → CMP + H+ + Diphosphate  (cytosol)
   Genes: WP_027846890.1

31. Ribonucleoside-diphosphate reductase (CDP) (RNDR3), EC 1.17.4.1
   CDP + Reduced thioredoxin → DCDP + H2O + Oxidized thioredoxin  (cytosol)
   Genes: WP_027844837.1

32. Cytidylate kinase (dCMP) (CYTK2), EC 2.7.4.25
   ATP + DCMP ⇌ ADP + DCDP  (cytosol)
   Genes: WP_027843823.1

33. Nucleoside-diphosphate kinase (ATP:dCDP) (NDPK7), EC 2.7.4.6
   ATP + DCDP ⇌ ADP + DCTP  (cytosol)
   Genes: WP_027843729.1

34. DCTP deaminase (DCTPD), EC 3.5.4.13
   DCTP + H+ + H2O → DUTP + Ammonium  (cytosol)
   Genes: WP_027845871.1

35. Nucleoside-diphosphate kinase (ATP:dUDP) (NDPK6), EC 2.7.4.6
   ATP + DUDP ⇌ ADP + DUTP  (cytosol)
   Genes: WP_027843729.1

36. Deoxyadenylate kinase (DADK), EC 2.7.4.3
   ATP + DAMP ⇌ ADP + DADP  (cytosol)
   Genes: WP_027842491.1 or WP_027843046.1 or WP_027845873.1

37. Nucleoside-diphosphate kinase (ATP:dADP) (NDPK8), EC 2.7.4.6
   ATP + DADP ⇌ ADP + DATP  (cytosol)
   Genes: WP_027843729.1

38. Diguanylate cyclase (DGUNC)
   2 GTP → 2 Diphosphate + Cyclic diguanosine monophosphate  (cytosol)
   Genes: WP_027842804.1 or WP_027843366.1 or WP_027843659.1 or WP_027845153.1 or WP_027846110.1 or WP_036264752.1 or WP_036265154.1 or WP_058183808.1 or WP_082650536.1

39. GTP diphosphohydrolase (GTPH1), EC 3.6.1.5
   GTP + 2 H2O → GMP + 2 H+ + 2 Phosphate  (cytosol)
   Genes: WP_027843095.1

40. GTP amine hydrolysis (spontaneous) (GTPHs)
   GTP + H+ + H2O → Ammonium + XTP  (cytosol)
   Genes: none (spontaneous)

41. Nucleoside triphosphate pyrophosphorylase (xtp) (NTPP11), EC 3.6.1.66
   H2O + XTP → H+ + Diphosphate + Xanthosine 5'-phosphate  (cytosol)
   Genes: WP_027840903.1

42. Guanylate cyclase (GUACYC), EC 4.6.1.2
   GTP → 3',5'-Cyclic GMP + Diphosphate  (cytosol)
   Genes: WP_063800769.1

43. 3',5'-cyclic-nucleotide phosphodiesterase (PDE4), EC 3.1.4.35
   3',5'-Cyclic GMP + H2O → GMP + H+  (cytosol)
   Genes: WP_027843609.1

44. Inosine hydrolase (INSH), EC 3.2.2.8
   H2O + Inosine → Hypoxanthine + D-Ribose  (cytosol)
   Genes: WP_027845448.1

45. Hypoxanthine dehydrogenase (HXAND), EC 1.17.1.4
   H2O + Hypoxanthine + NAD+ → H+ + NADH + Xanthine  (cytosol)
   Genes: WP_027843529.1

46. Hypoxanthine phosphoribosyltransferase (Hypoxanthine) (HXPRT), EC 2.4.2.8
   Hypoxanthine + 5-Phospho-alpha-D-ribose 1-diphosphate → IMP + Diphosphate  (cytosol)
   Genes: WP_027842891.1

47. Purine-nucleoside phosphorylase (Inosine) (PUNP5), EC 2.4.2.15
   Inosine + Phosphate ⇌ Hypoxanthine + Alpha-D-Ribose 1-phosphate  (cytosol)

48. Linear diguanylate phosphodiesterase (LDGUNPD)
   H2O + 5-Phosphoguanylyl(3->5)guanosine → 2 GMP + H+  (cytosol)

49. Nucleoside-diphosphate kinase (ATP:GDP) (NDPK1), EC 2.7.4.6
   ATP + GDP ⇌ ADP + GTP  (cytosol)
   Genes: WP_027843729.1

50. Nucleoside-diphosphate kinase (ATP:UDP) (NDPK2), EC 2.7.4.6
   ATP + UDP ⇌ ADP + UTP  (cytosol)
   Genes: WP_027843729.1

51. Nucleoside triphosphate pyrophosphorylase (utp) (NTPP8), EC 3.6.1.8
   H2O + UTP → H+ + Diphosphate + UMP  (cytosol)
   Genes: WP_027846890.1

52. Nicotinate-nucleotide adenylyltransferase (NNATr), EC 2.7.7.18
   ATP + H+ + Nicotinate D-ribonucleotide ⇌ Deamino-NAD+ + Diphosphate  (cytosol)
   Genes: WP_027847042.1

53. 5'-nucleotidase (dCMP) (NTD3), EC 3.1.3.89
   DCMP + H2O → Deoxycytidine + Phosphate  (cytosol)
   Genes: WP_063800771.1

54. 5'-nucleotidase (CMP) (NTD4), EC 3.1.3.91
   CMP + H2O → Cytidine + Phosphate  (cytosol)
   Genes: WP_027840146.1 or WP_027840628.1 or WP_063800771.1

55. 5'-nucleotidase (dAMP) (NTD6), EC 3.1.3.89
   DAMP + H2O → Deoxyadenosine + Phosphate  (cytosol)
   Genes: WP_063800771.1

56. 5'-nucleotidase (AMP) (NTD7), EC 3.1.3.5
   AMP + H2O → Adenosine + Phosphate  (cytosol)
   Genes: WP_027840146.1 or WP_027840628.1 or WP_063800771.1

57. Nucleoside-triphosphatase (GTP) (NTP3), EC 3.6.5.6
   GTP + H2O → GDP + H+ + Phosphate  (cytosol)
   Genes: WP_027845292.1

58. Nucleoside triphosphate pyrophosphorylase (gtp) (NTPP2), EC 3.6.1.8
   GTP + H2O → GMP + H+ + Diphosphate  (cytosol)
   Genes: WP_027842169.1 or WP_027846890.1

59. Pyruvate kinase(2) (PYK2), EC 2.7.1.40
   H+ + Phosphoenolpyruvate + UDP → Pyruvate + UTP  (cytosol)
   Genes: WP_027842464.1

60. Pyruvate kinase(3) (PYK3), EC 2.7.1.40
   GDP + H+ + Phosphoenolpyruvate → GTP + Pyruvate  (cytosol)
   Genes: WP_027842464.1

61. Ribonucleoside-diphosphate reductase (ADP) (RNDR1), EC 1.17.4.1
   ADP + Reduced thioredoxin → DADP + H2O + Oxidized thioredoxin  (cytosol)
   Genes: WP_027844837.1

62. Ribonucleoside-diphosphate reductase (GDP) (RNDR2), EC 1.17.4.1
   GDP + Reduced thioredoxin → DGDP + H2O + Oxidized thioredoxin  (cytosol)
   Genes: WP_027844837.1

63. Nucleoside-diphosphate kinase (ATP:dGDP) (NDPK5), EC 2.7.4.6
   ATP + DGDP ⇌ ADP + DGTP  (cytosol)
   Genes: WP_027843729.1

64. Nucleoside triphosphate pyrophosphorylase (dgtp) (NTPP1), EC 3.6.1.19
   DGTP + H2O → DGMP + H+ + Diphosphate  (cytosol)
   Genes: WP_027842169.1

65. 5'-nucleotidase (dGMP) (NTD8), EC 3.1.3.89
   DGMP + H2O → Deoxyguanosine + Phosphate  (cytosol)
   Genes: WP_063800771.1

66. Nucleoside triphosphate tripolyhydrolase (NTPTP1), EC 3.1.5.1
   DGTP + H2O → Deoxyguanosine + Inorganic triphosphate  (cytosol)
   Genes: WP_027843217.1

67. Ribonucleoside-diphosphate reductase (UDP) (RNDR4), EC 1.17.4.1
   Reduced thioredoxin + UDP → DUDP + H2O + Oxidized thioredoxin  (cytosol)
   Genes: WP_027844837.1

68. Uridylate kinase (dUMP) (URIDK2r), EC 2.7.4.9
   ATP + DUMP ⇌ ADP + DUDP  (cytosol)
   Genes: WP_027843823.1

69. Thymidylate synthase (TMDS), EC 2.1.1.45
   DUMP + 5,10-Methylenetetrahydrofolate → 7,8-Dihydrofolate + DTMP  (cytosol)
   Genes: WP_027842523.1

70. DTMP kinase (DTMPK), EC 2.7.4.9
   ATP + DTMP ⇌ ADP + DTDP  (cytosol)
   Genes: WP_027842919.1

71. Nucleoside-diphosphate kinase (ATP:dTDP) (NDPK4), EC 2.7.4.6
   ATP + DTDP ⇌ ADP + DTTP  (cytosol)
   Genes: WP_027843729.1

72. 5'-nucleotidase (dTMP) (NTD5), EC 3.1.3.89
   DTMP + H2O → Phosphate + Thymidine  (cytosol)
   Genes: WP_063800771.1

73. Thymidine kinase (ATP:thymidine) (TMDK1), EC 2.7.1.21
   ATP + Thymidine → ADP + DTMP + H+  (cytosol)

Genes: WP_027843046.1, WP_027845873.1, WP_027843402.1, WP_027844236.1, WP_063800769.1, WP_063800853.1, WP_027844779.1, WP_027845232.1, WP_027845630.1, WP_027847043.1, WP_058183002.1, WP_027842517.1, WP_027843791.1, WP_072207824.1, WP_027842219.1, WP_027843823.1, WP_027842491.1, WP_027845871.1, WP_027842804.1, WP_027843366.1, WP_027843659.1, WP_027845153.1, WP_027846110.1, WP_036264752.1, WP_036265154.1, WP_058183808.1, WP_082650536.1, WP_027842919.1, WP_027840948.1, WP_027843095.1, WP_027844389.1, WP_027842891.1, WP_027843529.1, WP_027845448.1, WP_027843729.1, WP_027847042.1, WP_063800771.1, WP_027840146.1, WP_027840628.1, WP_027845292.1, WP_027842169.1, WP_027840903.1, WP_027846890.1, WP_027843217.1, WP_027843609.1, WP_082650683.1, WP_027842464.1, WP_027844837.1, WP_027842523.1, WP_027842290.1, WP_027843920.1, WP_027846345.1